Pathway: Pyrimidine metabolism - Argentina anserina (silverweed cinquefoil)
KEGG pathway aans00240
Organism: Argentina anserina (silverweed cinquefoil) (Eukaryotes > Plants > Eudicots > Rose family)
Genes are placed on KEGG's reference pathway by orthology. The organism may not use every step.
Only part of this genome's gene assignments is listed here.
Class: Metabolism > Nucleotide metabolism

Pyrimidine degradation, uracil => beta-alanine, thymine => 3-aminoisobutanoate (module M00046, complete in this genome)
1) Uracil <=> 5,6-Dihydrouracil. 5,6-Dihydrouracil + NADP+ <=> Uracil + NADPH + H+ (R00978, EC 1.3.1.2). Catalysed by dihydropyrimidine dehydrogenase (NADP+): 126793773.
2) 5,6-Dihydrouracil <=> 3-Ureidopropionate. 5,6-Dihydrouracil + H2O <=> 3-Ureidopropionate (R02269, EC 3.5.2.2). Catalysed by dihydropyrimidinase: 126787823.
3) 3-Ureidopropionate => beta-Alanine. 3-Ureidopropionate + H2O <=> beta-Alanine + CO2 + Ammonia (R00905, EC 3.5.1.6). Catalysed by beta-ureidopropionase: 126802296.
4) New starting compound: Thymine <=> (R)-5,6-Dihydrothymine. (R)-5,6-Dihydrothymine + NADP+ <=> Thymine + NADPH + H+ (R01415, EC 1.3.1.2). Catalysed by dihydropyrimidine dehydrogenase (NADP+): 126793773.
5) (R)-5,6-Dihydrothymine <=> (R)-3-Ureidoisobutyrate. (R)-5,6-Dihydrothymine + H2O <=> (R)-3-Ureidoisobutyrate (R03055, EC 3.5.2.2). Catalysed by dihydropyrimidinase: 126787823.
6) (R)-3-Ureidoisobutyrate => (R)-3-Amino-2-methylpropanoate. (R)-3-Ureidoisobutyrate + H2O <=> (R)-3-Amino-2-methylpropanoate + CO2 + Ammonia (R04666, EC 3.5.1.6). Catalysed by beta-ureidopropionase: 126802296.

Pyrimidine deoxyribonucleotide biosynthesis, UDP => dTTP (module M00938, complete in this genome)
1) UDP => dUDP. dUDP + Thioredoxin disulfide + H2O <=> Thioredoxin + UDP (R02018, EC 1.17.4.1). Catalysed by ribonucleoside-diphosphate reductase subunit M1: 126799017.
2) dUDP <=> dUTP. ATP + dUDP <=> ADP + dUTP (R02331, EC 2.7.4.6). Catalysed by nucleoside-diphosphate kinase: 126795069, 126796351, 126801651.
3) dUTP => dUMP. dUTP + H2O <=> dUMP + Diphosphate (R02100, EC 3.6.1.23). Catalysed by dUTP diphosphatase: 126784766.
4) dUMP => dTMP. dUMP + 5,10-Methylenetetrahydrofolate <=> Dihydrofolate + dTMP (R02101, EC 2.1.1.45). Catalysed by dihydrofolate reductase / thymidylate synthase: 126782357.
5) dTMP => dTDP. ATP + dTMP <=> ADP + dTDP (R02094, EC 2.7.4.9). Catalysed by dTMP kinase: 126799436.
6) dTDP <=> dTTP. ATP + dTDP <=> ADP + dTTP (R02093, EC 2.7.4.6). Catalysed by nucleoside-diphosphate kinase: 126795069, 126796351, 126801651.

Pyrimidine ribonucleotide biosynthesis, UMP => UDP/UTP,CDP/CTP (module M00052, complete in this genome)
1) UMP <=> UDP. ATP + UMP <=> ADP + UDP (R00158, EC 2.7.4.22). Catalysed by uridylate kinase: 126794827.
2) UDP <=> UTP. ATP + UDP <=> ADP + UTP (R00156, EC 2.7.4.6). Catalysed by nucleoside-diphosphate kinase: 126795069, 126796351, 126801651.
3) UTP => CTP. ATP + UTP + Ammonia <=> ADP + Orthophosphate + CTP (R00571, EC 6.3.4.2). Catalysed by CTP synthase: 126789351. Alternatively: ATP + UTP + L-Glutamine + H2O <=> ADP + Orthophosphate + CTP + L-Glutamate (R00573, EC 6.3.4.2). Catalysed by CTP synthase: 126789351.
4) CTP <=> CDP. ATP + CDP <=> ADP + CTP (R00570, EC 2.7.4.6). Catalysed by nucleoside-diphosphate kinase: 126795069, 126796351, 126801651.

Deoxyribonucleotide biosynthesis, ADP/GDP/CDP/UDP => dATP/dGTP/dCTP/dUTP (module M00053, partly present)
1) ADP => dADP. dADP + Thioredoxin disulfide + H2O <=> Thioredoxin + ADP (R02017, EC 1.17.4.1). Catalysed by ribonucleoside-diphosphate reductase subunit M1: 126799017.
2) dADP => dATP. ATP + dADP <=> ADP + dATP (R01137, EC 2.7.4.6). Catalysed by nucleoside-diphosphate kinase: 126795069, 126796351, 126801651.
3) New starting compound: GDP => dGDP. dGDP + Thioredoxin disulfide + H2O <=> GDP + Thioredoxin (R02019, EC 1.17.4.1). Catalysed by ribonucleoside-diphosphate reductase subunit M1: 126799017.
4) dGDP => dGTP. ATP + dGDP <=> ADP + dGTP (R01857, EC 2.7.4.6). Catalysed by nucleoside-diphosphate kinase: 126795069, 126796351, 126801651.
5) New starting compound: CDP => dCDP. dCDP + Thioredoxin disulfide + H2O <=> Thioredoxin + CDP (R02024, EC 1.17.4.1). Catalysed by ribonucleoside-diphosphate reductase subunit M1: 126799017.
6) dCDP <=> dCTP. ATP + dCDP <=> ADP + dCTP (R02326, EC 2.7.4.6). Catalysed by nucleoside-diphosphate kinase: 126795069, 126796351, 126801651.
7) New starting compound: UDP => dUDP. Reaction R02018 (126799017), as in step 1 of module M00938.
8) dUDP <=> dUTP. Reaction R02331 (126795069, 126796351, 126801651), as in step 2 of module M00938.

Further reactions
L-Glutamine => Carbamoyl phosphate. 2 ATP + L-Glutamine + HCO3- + H2O <=> 2 ADP + Orthophosphate + L-Glutamate + Carbamoyl phosphate (R00575, EC 6.3.5.5). Catalysed by carbamoyl-phosphate synthase large subunit: 126805013; carbamoyl-phosphate synthase small subunit: 126789432.
Carbamoyl phosphate => N-Carbamoyl-L-aspartate. Carbamoyl phosphate + L-Aspartate <=> Orthophosphate + N-Carbamoyl-L-aspartate (R01397, EC 2.1.3.2). Catalysed by aspartate carbamoyltransferase catalytic subunit: 126782816.
N-Carbamoyl-L-aspartate <=> (S)-Dihydroorotate. (S)-Dihydroorotate + H2O <=> N-Carbamoyl-L-aspartate (R01993, EC 3.5.2.3). Catalysed by dihydroorotase: 126798635.
(S)-Dihydroorotate <=> Orotate. (S)-Dihydroorotate + Quinone <=> Orotate + Hydroquinone (R01868, EC 1.3.5.2). Catalysed by dihydroorotate dehydrogenase: 126786138.
Orotate + 5-Phospho-alpha-D-ribose 1-diphosphate <=> Orotidine 5'-phosphate. Orotidine 5'-phosphate + Diphosphate <=> Orotate + 5-Phospho-alpha-D-ribose 1-diphosphate (R01870, EC 2.4.2.10). Catalysed by uridine monophosphate synthetase: 126801802.
Orotidine 5'-phosphate => UMP. Orotidine 5'-phosphate <=> UMP + CO2 (R00965, EC 4.1.1.23). Catalysed by uridine monophosphate synthetase: 126801802.
Uracil => UMP. UMP + Diphosphate <=> Uracil + 5-Phospho-alpha-D-ribose 1-diphosphate (R00966, EC 2.4.2.9). Catalysed by uracil phosphoribosyltransferase: 126800424.
Uridine => UMP. ATP + Uridine <=> ADP + UMP (R00964, EC 2.7.1.48). Catalysed by uridine kinase: 126796439.
Uridine => UMP. UTP + Uridine <=> UDP + UMP (R00967). Catalysed by uridine kinase: 126796439.
Uridine => UMP. GTP + Uridine <=> GDP + UMP (R00968, EC 2.7.1.48). Catalysed by uridine kinase: 126796439.
Uridine => UMP. ITP + Uridine <=> IDP + UMP (R00970). Catalysed by uridine kinase: 126796439.
Uridine => UMP. dGTP + Uridine <=> dGDP + UMP (R01880). Catalysed by uridine kinase: 126796439.
Uridine => UMP. dTTP + Uridine <=> dTDP + UMP (R02097). Catalysed by uridine kinase: 126796439.
Uridine => UMP. dCTP + Uridine <=> dCDP + UMP (R02327). Catalysed by uridine kinase: 126796439.
Uridine => UMP. dUTP + Uridine <=> dUDP + UMP (R02332). Catalysed by uridine kinase: 126796439.
UDP => UMP. UDP + H2O <=> UMP + Orthophosphate (R00155, EC 3.6.1.5). Catalysed by apyrase: 126789944; apyrase: 126782344.
dUMP => dUDP. ATP + dUMP <=> ADP + dUDP (R02098, EC 2.7.4.9). Catalysed by dTMP kinase: 126799436.
dTDP => dTMP. dTDP + H2O <=> dTMP + Orthophosphate (R02092, EC 3.6.1.5). Catalysed by apyrase: 126789944; apyrase: 126782344.
dTTP => dTDP. dTTP + H2O <=> dTDP + Orthophosphate (R02095, EC 3.6.1.5). Catalysed by apyrase: 126789944; apyrase: 126782344.
dTTP => dTMP. dTTP + H2O <=> dTMP + Diphosphate (R11323, EC 3.6.1.9). Catalysed by ectonucleotide pyrophosphatase/phosphodiesterase family member 1/3: 126798922, 126798930.
UTP => UDP. UTP + H2O <=> UDP + Orthophosphate (R00159, EC 3.6.1.5). Catalysed by apyrase: 126789944; apyrase: 126782344.
UTP => UMP. UTP + H2O <=> UMP + Diphosphate (R00662, EC 3.6.1.9). Catalysed by ectonucleotide pyrophosphatase/phosphodiesterase family member 1/3: 126798922, 126798930.
CTP => CMP. CTP + H2O <=> CMP + Diphosphate (R00515, EC 3.6.1.9). Catalysed by ectonucleotide pyrophosphatase/phosphodiesterase family member 1/3: 126798922, 126798930.
Cytidine => CMP. ATP + Cytidine <=> ADP + CMP (R00513, EC 2.7.1.48). Catalysed by uridine kinase: 126796439.
Cytidine => CMP. UTP + Cytidine <=> UDP + CMP (R00516). Catalysed by uridine kinase: 126796439.
CDP => CMP. CDP + H2O <=> CMP + Orthophosphate (R00514, EC 3.6.1.5). Catalysed by apyrase: 126789944; apyrase: 126782344.
dCTP => dCMP. dCTP + H2O <=> dCMP + Diphosphate (R01668, EC 3.6.1.12). Catalysed by dCTP diphosphatase: 126783477.
dCMP => dUMP. dCMP + H2O <=> dUMP + Ammonia (R01663, EC 3.5.4.12). Catalysed by dCMP deaminase: 126790350.
2'-Deoxy-5-hydroxymethylcytidine-5'-diphosphate => 2'-Deoxy-5-hydroxymethylcytidine-5'-triphosphate. 2'-Deoxy-5-hydroxymethylcytidine-5'-diphosphate + ATP <=> 2'-Deoxy-5-hydroxymethylcytidine-5'-triphosphate + ADP (R00139, EC 2.7.4.6). Catalysed by nucleoside-diphosphate kinase: 126795069, 126796351, 126801651.
Deoxycytidine => Deoxyuridine. Deoxycytidine + H2O <=> Deoxyuridine + Ammonia (R02485, EC 3.5.4.5). Catalysed by cytidine deaminase: 126790095.
Cytidine => CMP. GTP + Cytidine <=> GDP + CMP (R00517, EC 2.7.1.48). Catalysed by uridine kinase: 126796439.
Cytidine => CMP. dATP + Cytidine <=> dADP + CMP (R01548). Catalysed by uridine kinase: 126796439.
Cytidine => Uridine. Cytidine + H2O <=> Uridine + Ammonia (R01878, EC 3.5.4.5). Catalysed by cytidine deaminase: 126790095.
Cytidine => CMP. dGTP + Cytidine <=> dGDP + CMP (R02091). Catalysed by uridine kinase: 126796439.
Cytidine => CMP. dCTP + Cytidine <=> dCDP + CMP (R02371). Catalysed by uridine kinase: 126796439.
Cytidine => CMP. dUTP + Cytidine <=> dUDP + CMP (R02372). Catalysed by uridine kinase: 126796439.
CTP => CDP. CTP + H2O <=> CDP + Orthophosphate (R00569, EC 3.6.1.5). Catalysed by apyrase: 126789944; apyrase: 126782344.
P1,P4-Bis(5'-uridyl) tetraphosphate => UTP. P1,P4-Bis(5'-uridyl) tetraphosphate + H2O <=> UTP + UMP (R00969, EC 3.6.1.17). Catalysed by bis(5'-nucleosidyl)-tetraphosphatase: 126790924.

Modules complete in this genome
Pyrimidine degradation, uracil => beta-alanine, thymine => 3-aminoisobutanoate (M00046)
Pyrimidine ribonucleotide biosynthesis, UMP => UDP/UTP,CDP/CTP (M00052)
Pyrimidine deoxyribonucleotide biosynthesis, UDP => dTTP (M00938)
